Organism: Colletotrichum asianum. Proteins placed by automatic annotation (unreviewed entries).

Sub-pathway: L-alanine and anthranilate from L-kynurenine
Step 1 of 1: kynureninase (EC 3.7.1.3). Genes: BNA5 (GQ607_001990, A0A8H3WL07)
  L-kynurenine + H2O = anthranilate + L-alanine + H(+) [RHEA:16813]
  3-hydroxy-L-kynurenine + H2O = 3-hydroxyanthranilate + L-alanine + H(+) [RHEA:25143]
Step 1 of 1: kynureninase (EC 3.7.1.3). Genes: BNA5 (GQ607_013735, A0A8H3W1Z3)
  3-hydroxy-L-kynurenine + H2O = 3-hydroxyanthranilate + L-alanine + H(+) [RHEA:25143]
  L-kynurenine + H2O = anthranilate + L-alanine + H(+) [RHEA:16813]

Pathway: L-kynurenine degradation (amino-acid degradation) in Colletotrichum asianum.
